Fatty acid beta-oxidation in Rhizocola hellebori

Class: Lipid metabolism. Proteins placed by automatic annotation (unreviewed entries).

Member: 3-hydroxyacyl-CoA dehydrogenase (EC 1.1.1.35). Genes: fadB_1 (Rhe02_10960, A0A8J3Q3F3), Rhe02_91290 (A0A8J3QK13)
  a (3S)-3-hydroxyacyl-CoA + NAD(+) = a 3-oxoacyl-CoA + NADH + H(+) [RHEA:22432]
